superpathway of cytosolic glycolysis (plants), pyruvate dehydrogenase and TCA cycle

Organism: Cucumis melo
Source: MuskmelonCyc enzyme list, placed on PMN pathways by enzyme name (computationally predicted pathway/genome database)

Reactions in order:
[glycolysis IV (plant cytosol)]
1. ATP + β-D-fructofuranose 6-phosphate => H+ + ADP + β-D-fructofuranose 1,6-bisphosphate (EC 2.7.1.11; 6PFRUCTPHOS-RXN)
   enzyme: 6-phosphofructokinase, encoded by MELO3C032442.2, MELO3C018966.2, MELO3C017646.2, MELO3C032910.2, MELO3C015428.2, MELO3C025948.2, MELO3C013009.2, MELO3C013010.2
2. β-D-fructofuranose 6-phosphate + diphosphate => H+ + phosphate + β-D-fructofuranose 1,6-bisphosphate (EC 2.7.1.90; 2.7.1.90-RXN)
   enzyme: diphosphate:fructose-6-phosphate 1-phosphotransferase, encoded by MELO3C017063.2, MELO3C007421.2, MELO3C024296.2, MELO3C021720.2
3. β-D-fructofuranose 1,6-bisphosphate <=> glycerone phosphate + D-glyceraldehyde 3-phosphate (EC 4.1.2.13; F16ALDOLASE-RXN)
   enzyme: fructose-bisphosphate aldolase, encoded by MELO3C024519.2, MELO3C005333.2, MELO3C013203.2, MELO3C023354.2, MELO3C009438.2
   follows step 1
4. glycerone phosphate <=> D-glyceraldehyde 3-phosphate (EC 5.3.1.1; TRIOSEPISOMERIZATION-RXN)
   enzyme: triose-phosphate isomerase, encoded by MELO3C008879.2, MELO3C020780.2, MELO3C025916.2
5. D-glyceraldehyde 3-phosphate + phosphate + NAD+ <=> H+ + 3-phospho-D-glyceroyl phosphate + NADH (EC 1.2.1.12; GAPOXNPHOSPHN-RXN)
   enzyme: glyceraldehyde-3-phosphate dehydrogenase, encoded by MELO3C014752.2, MELO3C017044.2, MELO3C012599.2, MELO3C008219.2, MELO3C019633.2, MELO3C002342.2, MELO3C002343.2, MELO3C031341.2
   follows step 3
6. 3-phospho-D-glyceroyl phosphate + ADP <=> 3-phospho-D-glycerate + ATP (EC 2.7.2.3; PHOSGLYPHOS-RXN)
   enzyme: phosphoglycerate kinase, encoded by MELO3C012604.2, MELO3C019634.2, MELO3C009351.2
7. D-glyceraldehyde 3-phosphate + NADP+ + H2O => 2 H+ + 3-phospho-D-glycerate + NADPH (EC 1.2.1.9; 1.2.1.9-RXN)
   enzyme: NADP-dependent glyceraldehyde-3-phosphate dehydrogenase, encoded by MELO3C004430.2
   follows step 4
8. 3-phospho-D-glycerate <=> 2-phospho-D-glycerate (EC 5.4.2.12; 3PGAREARR-RXN)
   enzyme: 2,3-bisphosphoglycerate-independent phosphoglycerate mutase, encoded by MELO3C025275.2, MELO3C022075.2
   follows step 6
9. 2-phospho-D-glycerate <=> phosphoenolpyruvate + H2O (EC 4.2.1.11; 2PGADEHYDRAT-RXN)
   enzyme: enolase, encoded by MELO3C024514.2, MELO3C017268.2, MELO3C020579.2, MELO3C026748.2
10. H+ + phosphoenolpyruvate + ADP => pyruvate + ATP (EC 2.7.1.40; PEPDEPHOS-RXN)
   enzyme: pyruvate kinase, encoded by MELO3C018027.2, MELO3C024508.2, MELO3C024509.2, MELO3C005271.2, MELO3C033783.2, MELO3C027439.2, MELO3C027470.2, MELO3C027477.2, MELO3C027478.2, MELO3C027731.2, MELO3C028114.2, MELO3C000517.2, MELO3C027740.2, MELO3C027760.2, MELO3C027825.2, MELO3C028505.2, MELO3C027973.2, MELO3C028536.2, MELO3C028079.2, MELO3C028080.2, MELO3C011769.2, MELO3C029236.2, MELO3C019624.2, MELO3C003381.2, MELO3C030579.2, MELO3C030821.2, MELO3C021797.2, MELO3C014732.2, MELO3C014272.2, MELO3C006964.2
[pyruvate decarboxylation to acetyl CoA]
11. coenzyme A + a [pyruvate dehydrogenase E2 protein] N6-S-acetyldihydrolipoyl-L-lysine => acetyl-CoA + a [pyruvate dehydrogenase E2 protein] N6-dihydrolipoyl-L-lysine (EC 2.3.1.12; RXN0-1133)
   enzyme: lipoate acetyltransferase, encoded by MELO3C012235.2, MELO3C023666.2, MELO3C019872.2, MELO3C013081.2
   follows step 13
12. a [pyruvate dehydrogenase E2 protein] N6-dihydrolipoyl-L-lysine + NAD+ => a [pyruvate dehydrogenase E2 protein] N6-lipoyl-L-lysine + NADH + H+ (EC 1.8.1.4; RXN0-1132)
   enzyme: dihydrolipoamide dehydrogenase, encoded by MELO3C021276.2, MELO3C021247.2, MELO3C006734.2
13. pyruvate + a [pyruvate dehydrogenase E2 protein] N6-lipoyl-L-lysine + H+ => a [pyruvate dehydrogenase E2 protein] N6-S-acetyldihydrolipoyl-L-lysine + CO2 (EC 1.2.4.1; RXN0-1134)
   enzyme: pyruvate:[dihydrolipoyllysine-residue acetyltransferase]-lipoyllysine 2-oxidoreductase, encoded by MELO3C012035.2, MELO3C019789.2, MELO3C022306.2, MELO3C022343.2, MELO3C002746.2
[TCA cycle II (plants and fungi)]
14. fumarate + H2O <=> (S)-malate (EC 4.2.1.2; FUMHYDR-RXN)
   enzyme: fumarase C, encoded by MELO3C017938.2
   follows step 22
15. (S)-malate + NAD+ <=> oxaloacetate + NADH + H+ (EC 1.1.1.37; MALATE-DEH-RXN)
   enzyme: malate dehydrogenase, encoded by MELO3C016095.2, MELO3C007674.2, MELO3C033910.2, MELO3C012389.2, MELO3C000258.2, MELO3C016050.2, MELO3C024441.2, MELO3C015407.2, MELO3C017175.2, MELO3C011129.2, MELO3C022537.2, MELO3C013000.2, MELO3C035566.2, MELO3C022998.2, MELO3C005968.2, MELO3C006261.2
16. acetyl-CoA + H2O + oxaloacetate => citrate + coenzyme A + H+ (EC 2.3.3.3, 2.3.3.16, 2.3.3.1; CITSYN-RXN)
   enzyme: citrate synthase, encoded by MELO3C023506.2, MELO3C019711.2
17. citrate <=> cis-aconitate + H2O (EC 4.2.1.3; ACONITATEDEHYDR-RXN)
   enzyme: aconitase, encoded by MELO3C013743.2, MELO3C032251.2, MELO3C007942.2, MELO3C018816.2
18. cis-aconitate + H2O <=> D-threo-isocitrate (EC 4.2.1.3; ACONITATEHYDR-RXN)
   enzyme: aconitase, encoded by MELO3C013743.2, MELO3C032251.2, MELO3C007942.2, MELO3C018816.2
19. NAD+ + D-threo-isocitrate => 2-oxoglutarate + NADH + CO2 (EC 1.1.1.286, 1.1.1.41; ISOCITRATE-DEHYDROGENASE-NAD+-RXN)
   enzyme: isocitrate dehydrogenase, encoded by MELO3C007968.2, MELO3C014221.2, MELO3C021563.2, MELO3C025076.2, MELO3C013505.2
20. 2-oxoglutarate + coenzyme A + NAD+ => succinyl-CoA + CO2 + NADH (EC 1.2.1.105; 2OXOGLUTARATEDEH-RXN)
   no enzyme is linked to this step in the database
21. succinyl-CoA + ADP + phosphate <=> succinate + coenzyme A + ATP (EC 6.2.1.5; SUCCCOASYN-RXN)
   enzyme: succinyl-CoA synthetase, encoded by MELO3C022382.2, MELO3C002167.2
22. an electron-transfer quinone + succinate [in] <=> an electron-transfer quinol + fumarate [in] (EC 1.3.5.1; RXN-14971; location: inner membrane (sensu Gram-negative Bacteria))
   enzyme: succinate dehydrogenase, encoded by MELO3C014824.2, MELO3C017560.2, MELO3C017585.2, MELO3C017586.2, MELO3C015091.2, MELO3C017115.2, MELO3C010886.2

Genes (117): MELO3C032442.2, MELO3C018966.2, PFK, MELO3C032910.2, MELO3C015428.2, MELO3C025948.2, MELO3C013009.2, MELO3C013010.2, PFP-ALPHA, MELO3C007421.2, MELO3C024296.2, MELO3C021720.2, MELO3C024519.2, MELO3C005333.2, MELO3C013203.2, MELO3C023354.2, MELO3C009438.2, MELO3C008879.2, MELO3C020780.2, MELO3C025916.2, MELO3C014752.2, MELO3C017044.2, MELO3C012599.2, MELO3C008219.2, MELO3C019633.2, MELO3C002342.2, MELO3C002343.2, MELO3C031341.2, MELO3C012604.2, MELO3C019634.2, MELO3C009351.2, MELO3C004430.2, MELO3C025275.2, MELO3C022075.2, MELO3C024514.2, MELO3C017268.2, MELO3C020579.2, MELO3C026748.2, MELO3C018027.2, MELO3C024508.2, MELO3C024509.2, MELO3C005271.2, MELO3C033783.2, MELO3C027439.2, MELO3C027470.2, MELO3C027477.2, MELO3C027478.2, MELO3C027731.2, MELO3C028114.2, MELO3C000517.2, MELO3C027740.2, MELO3C027760.2, MELO3C027825.2, MELO3C028505.2, MELO3C027973.2, MELO3C028536.2, MELO3C028079.2, MELO3C028080.2, MELO3C011769.2, MELO3C029236.2, MELO3C019624.2, MELO3C003381.2, MELO3C030579.2, MELO3C030821.2, MELO3C021797.2, MELO3C014732.2, MELO3C014272.2, MELO3C006964.2, MELO3C012235.2, MELO3C023666.2, MELO3C019872.2, MELO3C013081.2, MELO3C021276.2, MELO3C021247.2, MELO3C006734.2, MELO3C012035.2, MELO3C019789.2, MELO3C022306.2, MELO3C022343.2, MELO3C002746.2, MELO3C017938.2, MELO3C016095.2, MELO3C007674.2, MELO3C033910.2, MELO3C012389.2, MELO3C000258.2, MELO3C016050.2, MELO3C024441.2, MELO3C015407.2, MELO3C017175.2, MELO3C011129.2, MELO3C022537.2, MELO3C013000.2, MELO3C035566.2, MELO3C022998.2, MELO3C005968.2, MELO3C006261.2, MELO3C023506.2, MELO3C019711.2, MELO3C013743.2, MELO3C032251.2, MELO3C007942.2, MELO3C018816.2, MELO3C007968.2, MELO3C014221.2, MELO3C021563.2, MELO3C025076.2, MELO3C013505.2, MELO3C022382.2, MELO3C002167.2, MELO3C014824.2, MELO3C017560.2, MELO3C017585.2, MELO3C017586.2, MELO3C015091.2, MELO3C017115.2, MELO3C010886.2

Identifier: PWY-5464
Pathway class: Generation of Precursor Metabolites and Energy
Sub-pathways: TCA cycle II (plants and fungi); glycolysis IV (plant cytosol); pyruvate decarboxylation to acetyl CoA
Linked pathways: β-D-fructofuranose 6-phosphate -> sucrose degradation III (sucrose invertase)
Expected taxonomic range: Viridiplantae
Evidence in the reference record: author statement, experimental
References: PMID 16798850

Summary (from the reference record of this pathway):
The glycolysis pathway represented here is also known as the 'Embden-Meyerhof-Parnas pathway'. First identified in yeast cells and mammalian tissue, it is now also seen as the 'central' metabolic pathway in plants, and can be found, if at least in part, in all organisms. Glycolysis has evolved as a catabolic anaerobic pathway that fulfills two essential functions: i) it oxidizes hexoses to generate ATP, reductants and pyruvate, and ii) it is an amphibolic pathway (pathway that involves both catabolism and anabolism) because it can reversibly produce hexoses from various low-molecular weight molecules. The ultimate purpose of the pathway is to convert carbon in its reduced form in storage carbohydrates (e.g. glycogen, starch and simpler carbohydrates such as sucrose, D-glucose and D-galactose). In plants, glycolysis is the predominant pathway fueling respiration (see TCA cycle) because, unlike animal mitochondria, plant mitochondria rarely respire fatty acids. In plants, this pathway occurs in two different subcellular locations: the cytosol and plastids, which are the sites of sucrose degradation III and starch degradation II, respectively. Whereas the plastidic glycolysis pathway (see glycolysis I) is identical to the conventional microbial glycolysis, the cytosolic pathway (i.e. this pathway) is slightly modified. These pathways can interact with one another though the action of highly selective transporters present in the inner plastid envelope. In chloroplasts in the dark, as well as in plastids of non-photosynthetic tissues, the primary function of glycolysis I is the degradation of starch to generate carbon skeletons, reductants and ATP for anabolic pathways such as that of fatty acid biosynthesis initiation I via acetyl-CoA biosynthesis (from pyruvate). In the cytosol, the same products are generated from the degradation of sucrose. The pathway starts with β-D-glucose-6-phosphate, which is made available from a variety of sources (in the plant plastids, it results from starch degradation II). The first committed step of glycolysis is the reversible conversion of β-D-glucose-6-phosphate into D-fructose-6-phosphate by an hexose phosphate isomerase, which changes the pyranose configuration of glucose into the furanose configuration of fructose. The second step is catalyzed by a phosphofructokinase in the presence of ATP; this step is irreversible (in the cytosol of plants, see sucrose degradation III, an alternative enzyme uses diphosphate instead of ATP). The third step is catalyzed by an aldolase which cleaves fructose-1,6-bisphosphate into interconvertable (they are keto-enol tautomers) two three-carbon fragments: D-glyceraldehyde-3-phosphate and dihydroxyacetone phosphate. The interconversion of these tautomers is facilitated by a triose phosphate isomerase. The following reaction, which adds one phosphate residue to D-glyceraldehyde-3-phosphate to form 1,3-bisphospho-D-glycerate, is freely reversible and requires NAD+ and phosphate. The next step releases one molecule of ATP during the conversion of 1,3-bisphospho-D-glycerate into 3-phospho-D-glycerate by a Mg2+-dependent glyceraldehyde-3-phosphate kinase. The next step requires little energy change and leads to the reversible transfer of a phosphate group from the 3- to the 2-hydroxyl group of glycerate, leading to the formation of 2-phospho-D-glycerate. The removal of a molecule of water by an enolase in the presence of Mg2+ converts 2-phospho-D-glycerate into phosphoenolpyruvate. The final step of glycolysis involves the ketolization of phosphoenolpyruvate to pyruvate by a pyruvate kinase, leading to the release of a molecule of ATP. In the cytosol, there are two alternative reactions to the plastidic pathway: EC 2.7.1.90 and EC 1.2.1.9. The former represents an alternative to EC 2.7.1.11; this reaction utilizes diphosphate rather than ATP to convert D-fructose-6-phosphate to fructose-1,6-bisphosphate. The plant cytosol lacks soluble inorganic alkaline pyrophosphatases (PPiases) and, consequently, contains higher concentrations of diphosphate (up to 0.3 mM ). It has been proposed that the utilization of pyrophosphate rather than that of ATP in glycolysis is favored under nutritional Pi deprivation or oxygen deficiency [PMID 15012287]. The latter reaction, EC 1.2.1.9, provides a bypass between D-glyceraldehyde-3-phosphate and 3-phospho-D-glycerate, which allows for their conversion without phosphorylation by a non-phosphorylating glyceraldehyde 3-P dehydrogenase [PMID 15012287, 16927206]. This reaction produces NADPH but not ATP. The overall process, which requires the initial investment of one molecule of ATP to produce fructose-1,6-bisphosphate, yields four molecules of ATP and two molecules of NADH for every molecule of hexose fed to the system. The fate of the final product of glycolysis, pyruvate, depends on the state of the oxygen supply and can be consumed, for example, by the TCA cycle via the formation acetyl-CoA in aerobic conditions, or degraded to ethanol or lactate under anaerobic conditions (see sucrose degradation to ethanol and lactate (anaerobic)).
